# Sulfur relay system - Dyella sp. GSA-30
KEGG pathway dyg04122
Organism: Dyella sp. GSA-30 (Prokaryotes > Bacteria > other Gammaproteobacteria > Dyella)
The steps and any description are KEGG's general ones. This genome's genes are matched to them by orthology.
Class: Genetic Information Processing > Folding, sorting and degradation

## Interactions and regulation (reference wiring, genes placed by orthology)
- iscS activates DYGSA30_24430 [TST].
- DYGSA30_33830 [moaD] binds moeB_2/DYGSA30_28860 [moeZR].
- DYGSA30_33830 [moaD] activates moaE.
- iscS activates moeB_2/DYGSA30_28860 [moeZR].

## Genes
- iscS (DYGSA30_43740): (GenBank) cysteine desulfurase IscS [K04487; EC 2.8.1.7]
- DYGSA30_24430: sulfurtransferase [K01011; EC 2.8.1.1, 2.8.1.2]
- mnmA (DYGSA30_27830): (GenBank) tRNA-specific 2-thiouridylase MnmA [K00566; EC 2.8.1.13]
- moaE (DYGSA30_33820): (GenBank) molybdopterin-converting factor chain 2 [K03635; EC 2.8.1.12]
- moaA (DYGSA30_33840): (GenBank) GTP 3',8-cyclase [K03639; EC 4.1.99.22]
- DYGSA30_33830: molybdopterin synthase sulfur carrier subunit [K03636]
- DYGSA30_28860: thiazole biosynthesis adenylyltransferase ThiF [K21147; EC 2.7.7.80, 2.7.7.-, 2.8.1.11, 2.8.1.-]
- moeB_2 (DYGSA30_34240): (GenBank) molybdopterin biosynthesis protein MoeB [K21147; EC 2.7.7.80, 2.7.7.-, 2.8.1.11, 2.8.1.-]
- moaC (DYGSA30_28880): (GenBank) cyclic pyranopterin monophosphate synthase accessory protein [K03637; EC 4.6.1.17]
- DYGSA30_00820: sulfur carrier protein ThiS [K03154]
